Organism: Algoriphagus locisalis. Proteins placed by automatic annotation (unreviewed entries).

Member: D-alanine--D-alanine ligase (EC 6.3.2.4). Genes: ddl (SAMN04489724_2011, A0A1I7AJ76)
  2 D-alanine + ATP = D-alanyl-D-alanine + ADP + phosphate + H(+) [RHEA:11224]
Member: UDP-N-acetylmuramate dehydrogenase (EC 1.3.1.98). Genes: murB (SAMN04489724_0928, A0A1I6YC72)
  UDP-N-acetyl-alpha-D-muramate + NADP(+) = UDP-N-acetyl-3-O-(1-carboxyvinyl)-alpha-D-glucosamine + NADPH + H(+) [RHEA:12248]
Member: UDP-N-acetylmuramoyl-L-alanine--D-glutamate ligase (EC 6.3.2.9). Genes: murD (SAMN04489724_3528, A0A1I7CWQ2)
  UDP-N-acetyl-alpha-D-muramoyl-L-alanine + D-glutamate + ATP = UDP-N-acetyl-alpha-D-muramoyl-L-alanyl-D-glutamate + ADP + phosphate + H(+) [RHEA:16429]
Member: UDP-N-acetylglucosamine 1-carboxyvinyltransferase (EC 2.5.1.7). Genes: murA (SAMN04489724_1612, A0A1I7A1E9)
  phosphoenolpyruvate + UDP-N-acetyl-alpha-D-glucosamine = UDP-N-acetyl-3-O-(1-carboxyvinyl)-alpha-D-glucosamine + phosphate [RHEA:18681]
Member: UDP-N-acetylmuramate--L-alanine ligase (EC 6.3.2.8). Genes: murC (SAMN04489724_3531, A0A1I7CWW9)
  UDP-N-acetyl-alpha-D-muramate + L-alanine + ATP = UDP-N-acetyl-alpha-D-muramoyl-L-alanine + ADP + phosphate + H(+) [RHEA:23372]
Member: UDP-N-acetylmuramoyl-L-alanyl-D-glutamate--2,6-diaminopimelate ligase (EC 6.3.2.13). Genes: murE (SAMN04489724_3526, A0A1I7CWV8)
  UDP-N-acetyl-alpha-D-muramoyl-L-alanyl-D-glutamate + meso-2,6-diaminopimelate + ATP = UDP-N-acetyl-alpha-D-muramoyl-L-alanyl-gamma-D-glutamyl-meso-2,6-diaminopimelate + ADP + phosphate + H(+) [RHEA:23676]
Member: peptidoglycan glycosyltransferase (EC 2.4.99.28). Genes: mtgA (SAMN04489724_3823, A0A1I7DAB3)
  [GlcNAc-(1->4)-Mur2Ac(oyl-L-Ala-gamma-D-Glu-L-Lys-D-Ala-D-Ala)](n)-di-trans,octa-cis-undecaprenyl diphosphate + beta-D-GlcNAc-(1->4)-Mur2Ac(oyl-L-Ala-gamma-D-Glu-L-Lys-D-Ala-D-Ala)-di-trans,octa-cis-undecaprenyl diphosphate = [GlcNAc-(1->4)-Mur2Ac(oyl-L-Ala-gamma-D-Glu-L-Lys-D-Ala-D-Ala)](n+1)-di-trans,octa-cis-undecaprenyl diphosphate + di-trans,octa-cis-undecaprenyl diphosphate + H(+) [RHEA:23708]
Member: UDP-N-acetylmuramoyl-tripeptide--D-alanyl-D-alanine ligase (EC 6.3.2.10). Genes: murF (SAMN04489724_1677, A0A1I7A4Y2)
  D-alanyl-D-alanine + UDP-N-acetyl-alpha-D-muramoyl-L-alanyl-gamma-D-glutamyl-meso-2,6-diaminopimelate + ATP = UDP-N-acetyl-alpha-D-muramoyl-L-alanyl-gamma-D-glutamyl-meso-2,6-diaminopimeloyl-D-alanyl-D-alanine + ADP + phosphate + H(+) [RHEA:28374]
Member: phospho-N-acetylmuramoyl-pentapeptide-transferase (EC 2.7.8.13). Genes: mraY (SAMN04489724_3527, A0A1I7CWV5)
  UDP-N-acetyl-alpha-D-muramoyl-L-alanyl-gamma-D-glutamyl-meso-2,6-diaminopimeloyl-D-alanyl-D-alanine + di-trans,octa-cis-undecaprenyl phosphate = di-trans,octa-cis-undecaprenyl diphospho-N-acetyl-alpha-D-muramoyl-L-alanyl-D-glutamyl-meso-2,6-diaminopimeloyl-D-alanyl-D-alanine + UMP [RHEA:28386]
Member: undecaprenyldiphospho-muramoylpentapeptide beta-N-acetylglucosaminyltransferase (EC 2.4.1.227). Genes: murG (SAMN04489724_3530, A0A1I7CX10)
  di-trans,octa-cis-undecaprenyl diphospho-N-acetyl-alpha-D-muramoyl-L-alanyl-D-glutamyl-meso-2,6-diaminopimeloyl-D-alanyl-D-alanine + UDP-N-acetyl-alpha-D-glucosamine = di-trans,octa-cis-undecaprenyl diphospho-[N-acetyl-alpha-D-glucosaminyl-(1->4)]-N-acetyl-alpha-D-muramoyl-L-alanyl-D-glutamyl-meso-2,6-diaminopimeloyl-D-alanyl-D-alanine + UDP + H(+) [RHEA:31227]
Other members. Genes: SAMN04489724_2508 (A0A1I7BKY2), SAMN04489724_2509 (A0A1I7BL11)

Pathway: peptidoglycan biosynthesis (cell wall biogenesis) in Algoriphagus locisalis.
